EMBL GEMs Chryseobacterium angstadtii KM: Membrane Metabolism
Organism: Chryseobacterium angstadtii KM
10 reactions and 2 genes.
The model file names no subsystems; reactions are grouped by the subsystem or pathway that their identifiers have in BiGG, VMH, KEGG or MetaCyc, so a group may be only a fragment of its pathway.

- 3 H+ + (S)-Methylmalonyl-CoA + 2 NADPH + Arachidic acid => CO2 + CoA + H2O + 2 NADP+ + Methyl behenic acid in the cytosol. FASm220, encoded by WP_048507120.1.
- 3 H+ + (S)-Methylmalonyl-CoA + 2 NADPH + Methyl behenic acid => CO2 + CoA + H2O + 2 NADP+ + Dimethyl lignoceric acid in the cytosol. FASm240, encoded by WP_048507120.1.
- 3 H+ + (S)-Methylmalonyl-CoA + 2 NADPH + Dimethyl lignoceric acid => CO2 + CoA + H2O + 2 NADP+ + Tri-methyl hexacosanoate in the cytosol. FASm260, encoded by WP_048507120.1.
- 3 H+ + (S)-Methylmalonyl-CoA + 2 NADPH + Tri-methyl hexacosanoate => CO2 + CoA + H2O + 2 NADP+ + Tetra-methyl octacosanoate in the cytosol. FASm280, encoded by WP_048507120.1.
- 2 H+ + 2 Tetra-methyl octacosanoate + Phthiocerol A => 2 H2O + Phthiocerol dimycocerosate A (Mtb) in the cytosol. PDIMAS, no gene assigned.
- 5 L Glutamyl L alanine => L-Alanine + 5-Oxoproline in the cytosol. GGLUCT2, no gene assigned.
- 14 H+ + 2 Malonyl-CoA + 2 (S)-Methylmalonyl-CoA + 10 NADPH + Eicosanoyl-ACP (n-C20:0) => 2 CO2 + 4 CoA + 5 H2O + 10 NADP+ + Phthiocerol precursor bound ACP in the cytosol. PREPTHS, encoded by WP_048507120.1 and WP_048508970.1.
- H2O + Phthiocerol precursor bound ACP => Acyl carrier protein + H+ + Phthiocerol precursor in the cytosol. PREPHACPH, no gene assigned.
- H+ + Phthiocerol precursor => CO2 + Phthiodolone in the cytosol. PHTHDLS, no gene assigned.
- S-Adenosyl-L-methionine + NADPH + Phthiodolone => S-Adenosyl-L-homocysteine + NADP+ + Phthiocerol A in the cytosol. PHTHS, no gene assigned.

Genes: WP_048507120.1, WP_048508970.1